One subsystem of Vibrio-natriegens-ATCC_14048-LB (27410/27410-2020-group-project-group-7_vibrio-natriegens), a genome-scale metabolic model of Vibrio natriegens NBRC 15636 = ATCC 14048 = DSM 759: 131 reactions and 133 genes.
The model file names no subsystems; reactions are grouped by the subsystem or pathway that their identifiers have in BiGG, VMH, KEGG or MetaCyc, so a group may be only a fragment of its pathway.

1. 3-hydroxycinnamate hydroxylase, EC 1.14.13.127
   3-hydroxycinnamic acid + H+ + NADH + O2 => 2,3-dihydroxicinnamic acid + H2O + NAD+  (cytosol)
   Genes: WP_020333211.1

2. 2,3-dihydroxycinnamate 1,2-dioxygenase, EC 1.13.11.16
   2,3-dihydroxicinnamic acid + O2 => H+ + 2-hydroxy-6-ketononatrienedioate  (cytosol)
   Genes: WP_020333212.1

3. 2-hydroxy-6-ketononotrienedioate hydrolase, EC 3.7.1.14
   H2O + 2-hydroxy-6-ketononatrienedioate => Fumarate + H+ + 2-Oxopent-4-enoate  (cytosol)
   Genes: WP_020333213.1

4. 2-oxopent-4-enoate hydratase, EC 4.2.1.80
   H2O + 2-Oxopent-4-enoate => 4-Hydroxy-2-oxopentanoate  (cytosol)
   Genes: WP_014231727.1

5. 4-hydroxy-2-oxopentanoate aldolase, EC 4.1.3.39
   4-Hydroxy-2-oxopentanoate => Acetaldehyde + Pyruvate  (cytosol)
   Genes: WP_020333217.1

6. Aldehyde dehydrogenase (acetaldehyde, NAD), EC 1.2.1.5
   Acetaldehyde + H2O + NAD+ => Acetate + 2 H+ + NADH  (cytosol)
   Genes: WP_014231945.1 or WP_020333868.1 or WP_020333882.1 or WP_020335441.1 or WP_020336003.1 or WP_020336397.1

7. Aldehyde dehydrogenase (acetaldehyde, NADP), EC 1.2.1.5
   Acetaldehyde + H2O + NADP+ => Acetate + 2 H+ + NADPH  (cytosol)
   Genes: WP_014231945.1

8. Methylisocitrate lyase, EC 4.1.3.30
   Methylisocitrate <=> Pyruvate + Succinate  (cytosol)
   Genes: WP_014231937.1

9. 3-oxoacid CoA-transferase (Succinyl-CoA: 3-methylbutanoate)
   Succinyl-CoA + 3-Methylbutanoic acid <=> Succinate + Isovaleryl-CoA  (cytosol)

10. 4-methyl-2-oxopentaoate dehydrogenase (ferredoxin)
   4-Methyl-2-oxopentanoate + CoA + Ferredoxin (oxidized form 4:2) <=> CO2 + H+ + Isovaleryl-CoA + Ferredoxin (reduced form 4:2)  (cytosol)

11. 3-(3-hydroxy-phenyl)propionate hydroxylase, EC 1.14.13.127
   3-(3-hydroxy-phenyl)propionate + H+ + NADH + O2 => 3-(2,3-Dihydroxyphenyl)propanoate + H2O + NAD+  (cytosol)
   Genes: WP_020333211.1

12. 2,3-dihydroxypheylpropionate 1,2-dioxygenase, EC 1.13.11.16
   3-(2,3-Dihydroxyphenyl)propanoate + O2 => H+ + 2-Hydroxy-6-oxonona-2,4-diene-1,9-dioate  (cytosol)
   Genes: WP_020333212.1

13. 2-hydroxy-6-ketonona-2,4-dienedioic acid hydrolase, EC 3.7.1.14
   H2O + 2-Hydroxy-6-oxonona-2,4-diene-1,9-dioate => H+ + 2-Oxopent-4-enoate + Succinate  (cytosol)
   Genes: WP_020333213.1

14. Arabinose-5-phosphate isomerase, EC 5.3.1.13
   D-Ribulose 5-phosphate <=> D-Arabinose 5-phosphate  (cytosol)
   Genes: WP_014233075.1

15. Alpha-amylase
   1,4-alpha-D-glucan => Maltohexaose  (cytosol)

16. Amylomaltase (maltohexaose), EC 2.4.1.25
   Maltose + Maltohexaose => D-Glucose + Maltoheptaose  (cytosol)
   Genes: WP_020333474.1

17. Maltodextrin glucosidase (maltoheptaose), EC 3.2.1.20
   H2O + Maltoheptaose => D-Glucose + Maltohexaose  (cytosol)
   Genes: WP_020335659.1

18. Maltodextrin glucosidase (maltohexaose), EC 3.2.1.20
   H2O + Maltohexaose => D-Glucose + Maltopentaose  (cytosol)
   Genes: WP_020335659.1

19. Amylomaltase (maltopentaose), EC 2.4.1.25
   Maltose + Maltopentaose => D-Glucose + Maltohexaose  (cytosol)
   Genes: WP_020333474.1

20. Maltodextrin phosphorylase (maltohexaose), EC 2.4.1.1
   Maltohexaose + Phosphate <=> D-Glucose 1-phosphate + Maltopentaose  (cytosol)
   Genes: WP_020333475.1

21. Maltodextrin phosphorylase (maltopentaose), EC 2.4.1.1
   Maltopentaose + Phosphate <=> D-Glucose 1-phosphate + Maltotetraose  (cytosol)
   Genes: WP_020333475.1

22. Maltodextrin phosphorylase (maltoheptaose), EC 2.4.1.1
   Maltoheptaose + Phosphate <=> D-Glucose 1-phosphate + Maltohexaose  (cytosol)
   Genes: WP_020333475.1

23. Phosphoglucomutase, EC 5.4.2.5
   D-Glucose 1-phosphate <=> D-Glucose 6-phosphate  (cytosol)
   Genes: WP_020333923.1 or WP_020334023.1 or WP_020334174.1 or WP_020335201.1

24. UDPglucose--hexose-1-phosphate uridylyltransferase, EC 2.7.7.12
   Alpha-D-Galactose 1-phosphate + UDPglucose <=> D-Glucose 1-phosphate + UDPgalactose  (cytosol)
   Genes: WP_020335215.1

25. UDPglucose 4-epimerase, EC 5.1.3.2
   UDPglucose <=> UDPgalactose  (cytosol)
   Genes: WP_020334887.1 or WP_020335553.1 or WP_020335756.1 or WP_020335786.1 or WP_024372884.1

26. Amylomaltase (maltotetraose), EC 2.4.1.25
   Maltose + Maltotetraose => D-Glucose + Maltopentaose  (cytosol)
   Genes: WP_020333474.1

27. Maltodextrin glucosidase (maltopentaose), EC 3.2.1.74
   H2O + Maltopentaose => D-Glucose + Maltotetraose  (cytosol)
   Genes: WP_020335659.1

28. Maltodextrin glucosidase (maltotetraose)
   H2O + Maltotetraose => D-Glucose + Maltotriose  (cytosol)
   Genes: WP_020335659.1

29. Amylomaltase (maltotriose), EC 2.4.1.25
   Maltose + Maltotriose => D-Glucose + Maltotetraose  (cytosol)
   Genes: WP_020333474.1

30. Maltodextrin glucosidase (maltotriose), EC 3.2.1.20
   H2O + Maltotriose => D-Glucose + Maltose  (cytosol)
   Genes: WP_020335659.1

31. Maltose trehalose isomerase, EC 5.4.99.16
   Trehalose <=> Maltose  (cytosol)
   Genes: WP_020333484.1

32. Alpha-amylase (periplasm)
   1,4-alpha-D-glucan => Maltohexaose  (periplasm)
   Genes: WP_020333581.1

33. Arbutin 6-phosphate glucohydrolase, EC 3.2.1.86
   Arbutin 6-phosphate + H2O => D-Glucose 6-phosphate + Hydroquinone  (cytosol)
   Genes: WP_020334099.1 or WP_020334101.1

34. N-acetylmuramate 6-phosphate hydrolase, EC 4.2.1.126
   N-acetylmuramate 6-phosphate + H2O => N-Acetyl-D-glucosamine 6-phosphate + D-Lactate  (cytosol)
   Genes: WP_020335933.1

35. N-acetylglucosamine-6-phosphate deacetylase, EC 3.5.1.25
   N-Acetyl-D-glucosamine 6-phosphate + H2O => Acetate + D-Glucosamine 6-phosphate  (cytosol)
   Genes: WP_014231134.1

36. Glucosamine-6-phosphate deaminase, EC 3.5.99.6
   D-Glucosamine 6-phosphate + H2O => D-Fructose 6-phosphate + Ammonium  (cytosol)
   Genes: WP_014233442.1

37. D-fructose 6-phosphate phosphatase
   D-Fructose 6-phosphate + H2O => D-Fructose + Phosphate  (cytosol)
   Genes: WP_020335081.1

38. Hexokinase (D-fructose:ATP), EC 2.7.1.4
   ATP + D-Fructose => ADP + D-Fructose 6-phosphate + H+  (cytosol)
   Genes: WP_020333035.1

39. Mannitol-1-phosphate 5-dehydrogenase, EC 1.1.1.17
   D-Mannitol 1-phosphate + NAD+ <=> D-Fructose 6-phosphate + H+ + NADH  (cytosol)
   Genes: WP_014230741.1

40. Sorbitol-6-phosphate dehydrogenase, EC 1.1.1.140
   NAD+ + D-Sorbitol 6-phosphate <=> D-Fructose 6-phosphate + H+ + NADH  (cytosol)

41. N-acetylmannosamine 6-phosphate epimerase, EC 5.1.3.9
   N-Acetyl-D-mannosamine 6-phosphate <=> N-Acetyl-D-glucosamine 6-phosphate  (cytosol)

42. Alcohol dehydrogenase (glycerol), EC 1.1.1.72
   D-Glyceraldehyde + H+ + NADH <=> Glycerol + NAD+  (cytosol)
   Genes: WP_020335086.1 or WP_020335343.1 or WP_020336027.1 or WP_020336063.1

43. Glycerol kinase, EC 2.7.1.30
   ATP + Glycerol => ADP + Glycerol 3-phosphate + H+  (cytosol)
   Genes: WP_014232826.1

44. Glycerol-3-phosphate dehydrogenase (NADP), EC 1.1.1.94
   Glycerol 3-phosphate + NADP+ <=> Dihydroxyacetone phosphate + H+ + NADPH  (cytosol)
   Genes: WP_020336194.1

45. Alkaline phosphatase, EC 3.1.3.2
   Dihydroxyacetone phosphate + H2O => Dihydroxyacetone + Phosphate  (cytosol)
   Genes: WP_020334555.1

46. Dihydroxyacetone phosphotransferase, EC 2.7.1.121
   Dihydroxyacetone + Phosphoenolpyruvate => Dihydroxyacetone phosphate + Pyruvate  (cytosol)
   Genes: WP_005382043.1 and WP_020333346.1

47. L-fuculose 1-phosphate aldolase, EC 4.1.2.17
   L-Fuculose 1-phosphate <=> Dihydroxyacetone phosphate + L-Lactaldehyde  (cytosol)
   Genes: WP_014233919.1 or WP_020335087.1 or WP_020336028.1

48. Rhamnulose-1-phosphate aldolase, EC 4.1.2.19
   L-Rhamnulose 1-phosphate <=> Dihydroxyacetone phosphate + L-Lactaldehyde  (cytosol)
   Genes: WP_020333668.1

49. Tagatose-bisphosphate aldolase, EC 4.1.2.40
   D-Tagatose 1,6-biphosphate <=> Dihydroxyacetone phosphate + Glyceraldehyde 3-phosphate  (cytosol)

50. Lactaldehyde dehydrogenase, EC 1.2.1.22
   H2O + L-Lactaldehyde + NAD+ => 2 H+ + L-Lactate + NADH  (cytosol)
   Genes: WP_014231945.1 or WP_014232554.1 or WP_020335441.1 or WP_020336063.1 or WP_020336397.1

51. Lacaldehyde reductase (S-propane-1,2-diol forming), EC 1.1.1.77
   H+ + L-Lactaldehyde + NADH <=> (S)-Propane-1,2-diol + NAD+  (cytosol)
   Genes: WP_014232080.1 or WP_020335258.1

52. Glycerol-3-phosphatase, EC 3.1.3.21
   Glycerol 3-phosphate + H2O => Glycerol + Phosphate  (cytosol)
   Genes: WP_020335081.1

53. Alcohol dehydrogenase (butanol), EC 1.1.1, 1.1.1.-
   NAD+ + Butanol <=> Butanal + H+ + NADH  (cytosol)
   Genes: WP_020336027.1

54. Aldehyde dehydrogenase (butanal, NAD)
   Butanal + H2O + NAD+ => Butyrate (n-C4:0) + 2 H+ + NADH  (cytosol)
   Genes: WP_020335441.1

55. Acetyl-CoA:butyrate-CoA transferase, EC 2.8.3.8
   Acetyl-CoA + Butyrate (n-C4:0) => Acetate + Butanoyl-CoA  (cytosol)
   Genes: WP_020334788.1

56. Fatty acid oxidation (Butanoyl-CoA )
   Butanoyl-CoA + FAD + H2O + NAD+ => Acetoacetyl-CoA + FADH2 + H+ + NADH  (cytosol)
   Genes: WP_014230439.1 and WP_020335125.1

57. Aldehyde dehydrogenase (propanal, NADP)
   H2O + NADP+ + Propanal => 2 H+ + NADPH + Propionate (n-C3:0)  (cytosol)
   Genes: WP_014231945.1

58. Acetate-CoA ligase (ADP-forming), EC 6.2.1.13
   ATP + CoA + Propionate (n-C3:0) => ADP + Phosphate + Propanoyl-CoA  (cytosol)
   Genes: WP_020336224.1

59. 2-methylcitrate synthase, EC 2.3.3.5
   H2O + Oxaloacetate + Propanoyl-CoA => 2-Methylcitrate + CoA + H+  (cytosol)
   Genes: WP_020336340.1

60. 2-methylcitrate dehydratase, EC 4.2.1.79
   2-Methylcitrate => Cis-2-Methylaconitate + H2O  (cytosol)

61. 2-methylisocitrate dehydratase, EC 4.2.1.99
   Cis-2-Methylaconitate + H2O <=> Methylisocitrate  (cytosol)
   Genes: WP_020333930.1 or WP_020336339.1

62. Phosphate acetyltransferase, EC 2.3.1.8
   Phosphate + Propanoyl-CoA => CoA + Propanoyl phosphate  (cytosol)
   Genes: WP_014232520.1 or WP_020335188.1

63. Propionate kinase, EC 2.7.2.15
   ADP + Propanoyl phosphate <=> ATP + Propionate (n-C3:0)  (cytosol)
   Genes: WP_020336024.1

64. Allantoate amidohydrolase, EC 3.5.3.9
   Allantoate + 2 H+ + 2 H2O => CO2 + 2 Ammonium + (-)-Ureidoglycolate  (cytosol)
   Genes: WP_020333208.1

65. L-fucose isomerase, EC 5.3.1.3
   D Arabinose <=> D-Ribulose  (cytosol)
   Genes: WP_014232976.1 or WP_020336030.1

66. L-arabinose isomerase, EC 5.3.1.4
   L-Arabinose <=> L-Ribulose  (cytosol)
   Genes: WP_020335001.1

67. L-ribulokinase (L-ribulose), EC 2.7.1.16
   ATP + L-Ribulose => ADP + H+ + L-Ribulose 5-phosphate  (cytosol)
   Genes: WP_020334999.1

68. L-ribulose-phosphate 4-epimerase, EC 5.1.3.4
   L-Ribulose 5-phosphate <=> D-Xylulose 5-phosphate  (cytosol)
   Genes: WP_167351929.1

69. Arginine deiminase, EC 3.5.3.6
   L-Arginine + H2O => L-Citrulline + Ammonium  (cytosol)
   Genes: WP_020334482.1

70. 6-phospho-beta-glucosidase
   H2O + 6pgg c => D-Glucose 6-phosphate + D-Glucose  (cytosol)
   Genes: WP_020334101.1

71. 3,5-cyclic-nucleotide phosphodiesterase
   H2O + Cyclic diguanosine monophosphate => H+ + 5-Phosphoguanylyl(3->5)guanosine  (cytosol)
   Genes: WP_020332953.1 or WP_020333262.1 or WP_020333442.1 or WP_020333757.1 or WP_020334471.1 or WP_020335418.1 or WP_020335858.1 or WP_020336140.1 or WP_020336274.1

72. Diacetylchitobiose-6-phosphate hydrolase
   Diacetylchitobiose-6-phosphate + H2O => N-Acetyl-D-glucosamine + N-Acetyl-D-glucosamine 6-phosphate  (cytosol)

73. 2-dehydro-3-deoxygluconokinase, EC 2.7.1.45
   2-Dehydro-3-deoxy-D-gluconate + ATP => 2-Dehydro-3-deoxy-D-gluconate 6-phosphate + ADP + H+  (cytosol)
   Genes: WP_020335091.1

74. 2,4-dihydroxyhept-2-ene-1,7-dioic acid aldolase, EC 4.1.2.52
   2,4-Dihydroxyhept-2-enedioate => Pyruvate + Succinic semialdehyde  (cytosol)
   Genes: WP_020335782.1

75. D(-)-tartrate dehydratase, EC 4.2.1.81
   D-tartrate => H2O + Oxaloacetate  (cytosol)
   Genes: WP_014232353.1

76. L-fucose isomerase, EC 5.3.1.3
   L-Fucose <=> L-fuculose  (cytosol)
   Genes: WP_020336030.1

77. L-fuculokinase, EC 2.7.1.51
   ATP + L-fuculose => ADP + L-Fuculose 1-phosphate + H+  (cytosol)
   Genes: WP_020336029.1

78. Beta-fructofuranosidase, EC 3.2.1.26
   H2O + Sucrose 6-phosphate => D-Fructose + D-Glucose 6-phosphate  (cytosol)
   Genes: WP_020333034.1

79. Fructose-1-phosphate kinase, EC 2.7.1.56
   ATP + D-Fructose 1-phosphate => ADP + D-Fructose 1,6-bisphosphate + H+  (cytosol)
   Genes: WP_014234294.1

80. Glycerol-2-phosphate phosphatase, EC 3.1.3.19
   Glycerol 2-phosphate + H2O => Glycerol + Phosphate  (cytosol)
   Genes: WP_014230926.1

81. Aldose-1-epimerase, EC 5.1.3.3
   Beta D-Galactose => D-Galactose  (periplasm)
   Genes: WP_020335003.1 or WP_024373004.1

82. A-galactosidase (melibiose), EC 3.2.1.22
   H2O + Melibiose => D-Galactose + D-Glucose  (cytosol)
   Genes: WP_020332962.1 or WP_020335659.1 or WP_020335963.1

83. Galactokinase, EC 2.7.1.6
   ATP + D-Galactose <=> ADP + Alpha-D-Galactose 1-phosphate + H+  (cytosol)
   Genes: WP_020335214.1

84. Galactitol-1-phosphate dehydrogenase, EC 1.1.1.251, 1.1.1.
   Galactitol 1-phosphate + NAD+ <=> H+ + NADH + D-Tagatose 6-phosphate  (cytosol)

85. Phosphofructokinase, EC 2.7.1.56
   ATP + D-Tagatose 6-phosphate => ADP + H+ + D-Tagatose 1,6-biphosphate  (cytosol)
   Genes: WP_014233238.1 or WP_014234294.1

86. Gluconokinase, EC 2.7.1.12
   ATP + D-Gluconate => 6-Phospho-D-gluconate + ADP + H+  (cytosol)
   Genes: WP_014230460.1 or WP_020333829.1

87. Hydroxypyruvate isomerase, EC 5.3.1.22
   Hydroxypyruvate <=> 2-Hydroxy-3-oxopropanoate  (cytosol)
   Genes: WP_020333746.1

88. Tartronate semialdehyde reductase, EC 1.1.1.60
   2-Hydroxy-3-oxopropanoate + H+ + NADH <=> (R)-Glycerate + NAD+  (cytosol)
   Genes: WP_014233917.1

89. Hydroxypyruvate reductase (NADH), EC 1.1.1.81
   H+ + Hydroxypyruvate + NADH => (R)-Glycerate + NAD+  (cytosol)
   Genes: WP_020334492.1 or WP_020334702.1

90. Hydroxypyruvate reductase (NADPH), EC 1.1.1.81
   H+ + Hydroxypyruvate + NADPH => (R)-Glycerate + NADP+  (cytosol)
   Genes: WP_020334702.1

91. Lyxose isomerase, EC 5.3.1.-
   L-Lyxose => L-Xylulose  (cytosol)
   Genes: WP_020333670.1

92. L-xylulokinase, EC 2.7.1.53
   ATP + L-Xylulose => ADP + H+ + L-Xylulose 5-phosphate  (cytosol)
   Genes: WP_020334999.1

93. L-xylulose 5-phosphate 3-epimerase, EC 5.1.3.22
   L-Xylulose 5-phosphate => L-Ribulose 5-phosphate  (cytosol)
   Genes: WP_167351929.1

94. 2-O-alpha-mannosyl-6-phosphate-D-glycerate hydrolase, EC 3.2.1.170
   H2O + 2(alpha-D-Mannosyl-6-phosphate)-D-glycerate => (R)-Glycerate + D-Mannose 6-phosphate  (cytosol)

95. Mannose 6-phosphate phosphatase
   H2O + D-Mannose 6-phosphate => D-Mannose + Phosphate  (cytosol)
   Genes: WP_020335081.1

96. Phosphomannomutase, EC 5.4.2.8
   D-Mannose 1-phosphate <=> D-Mannose 6-phosphate  (cytosol)
   Genes: WP_020333923.1 or WP_020335303.1

97. 2-Oxobutanoate formate lyase, EC 2.3.1.54
   2-Oxobutanoate + CoA => Formate + Propanoyl-CoA  (cytosol)
   Genes: WP_014230835.1 or WP_014231297.1 or WP_020332855.1 or (WP_014230835.1 and WP_014231297.1) or (WP_014231297.1 and WP_020332855.1) or (WP_014230835.1 and WP_014231297.1 and WP_020332855.1)

98. Phenylacetate-CoA ligase, EC 6.2.1.30
   ATP + CoA + Phenylacetic acid => AMP + Phenylacetyl-CoA + Diphosphate  (cytosol)
   Genes: WP_020333764.1 or WP_020334282.1

99. Ring 1,2-phenylacetyl-CoA epoxidase (NADPH)
   H+ + NADPH + O2 + Phenylacetyl-CoA => H2O + NADP+ + Ring 1,2-epoxyphenylacetyl-CoA  (cytosol)
   Genes: (WP_020334268.1 and WP_020334269.1 and WP_020334270.1 and WP_020334272.1) or (WP_020334267.1 and WP_020334268.1 and WP_020334269.1 and WP_020334270.1 and WP_020334272.1)

100. Ring 1,2-epoxyphenylacetyl-CoA isomerase (oxepin-CoA forming)
   Ring 1,2-epoxyphenylacetyl-CoA <=> 2-oxepin-2(3H)-ylideneacetyl-CoA  (cytosol)
   Genes: WP_020334275.1

101. Oxepin-CoA hydrolase/ 3-oxo-5,6-dehydrosuberyl-CoA semialdehyde dehydrogenase (NADP+)
   2-oxepin-2(3H)-ylideneacetyl-CoA + 2 H2O + NADP+ => 3-oxo-5,6-dehydrosuberyl-CoA + 2 H+ + NADPH  (cytosol)
   Genes: WP_020334266.1

102. 3-oxo-5,6-dehydrosuberyl-CoA thiolase, EC 2.3.1.223
   3-oxo-5,6-dehydrosuberyl-CoA + CoA => 2,3-dehydroadipyl-CoA + Acetyl-CoA  (cytosol)
   Genes: WP_020334275.1 and WP_061778630.1

103. 2,3-dehydroadipyl-CoA hydratase, EC 4.2.1.17
   2,3-dehydroadipyl-CoA + H2O <=> (3S)-3-Hydroxyadipyl-CoA  (cytosol)
   Genes: WP_014230439.1 or WP_020334274.1 or WP_020334579.1

104. 3-hydroxyadipyl-CoA dehydrogenase (NAD+), EC 1.1.1.35
   (3S)-3-Hydroxyadipyl-CoA + NAD+ <=> H+ + NADH + 3-Oxoadipyl-CoA  (cytosol)
   Genes: WP_020334276.1

105. Acetyl-CoA:acetoacetyl-CoA transferase, EC 2.8.3.8
   Acetoacetate + Acetyl-CoA => Acetoacetyl-CoA + Acetate  (cytosol)
   Genes: WP_020334788.1

106. Acetyl-CoA:hexanoate-CoA transferase, EC 2.8.3.8
   Acetyl-CoA + Hexanoate (n-C6:0) => Acetate + Hexanoyl-CoA (n-C6:0CoA)  (cytosol)
   Genes: WP_020334788.1

107. Phosphoglycolate phosphatase, EC 3.1.3.18
   2-Phosphoglycolate + H2O => Glycolate + Phosphate  (cytosol)
   Genes: WP_020335201.1 or WP_020336179.1 or WP_020336242.1

108. Glycolate oxidase
   Glycolate + Menaquinone 8 => Glyoxylate + Menaquinol 8  (cytosol)
   Genes: WP_020333024.1

109. Phosphopentomutase, EC 5.4.2, 5.4.2.2, 5.4.2.7
   Alpha-D-Ribose 1-phosphate <=> Alpha-D-Ribose 5-phosphate  (cytosol)
   Genes: WP_020333923.1 or WP_020334468.1 or WP_020335303.1

110. Ribose 5-phosphate phosphatase
   H2O + Alpha-D-Ribose 5-phosphate => Phosphate + D-Ribose  (cytosol)
   Genes: WP_020335081.1

111. Ribokinase, EC 2.7.1.15
   ATP + D-Ribose => ADP + H+ + Alpha-D-Ribose 5-phosphate  (cytosol)
   Genes: WP_020334736.1

112. Phosphopentomutase 2 (deoxyribose), EC 5.4.2.7
   2-Deoxy-D-ribose 1-phosphate <=> 2-Deoxy-D-ribose 5-phosphate  (cytosol)
   Genes: WP_020334468.1

113. Deoxyribose-phosphate aldolase, EC 4.1.2.4
   2-Deoxy-D-ribose 5-phosphate => Acetaldehyde + Glyceraldehyde 3-phosphate  (cytosol)
   Genes: WP_014232867.1

114. Phenylpropanoate Dioxygenase, EC 1.14.12.19
   H+ + NADH + O2 + Phenylpropanoate => Cis-3-(3-carboxyethyl)-3,5-cyclohexadiene-1,2-diol + NAD+  (cytosol)
   Genes: (WP_020333180.1 and WP_020333182.1 and WP_020333183.1) or (WP_020333180.1 and WP_020333182.1 and WP_020333184.1) or (WP_020333180.1 and WP_020333182.1 and WP_020333183.1 and WP_020333184.1)

115. 2,3-dihydroxyphenylpropionate dehydrogenase, EC 1.3.1.87
   Cis-3-(3-carboxyethyl)-3,5-cyclohexadiene-1,2-diol + NAD+ => 3-(2,3-Dihydroxyphenyl)propanoate + H+ + NADH  (cytosol)
   Genes: WP_020333181.1

116. L-rhamnose isomerase, EC 5.3.1.14
   L-Rhamnose <=> L-Rhamnulose  (cytosol)
   Genes: WP_020333670.1

117. Rhamnulokinase, EC 2.7.1.5
   ATP + L-Rhamnulose => ADP + H+ + L-Rhamnulose 1-phosphate  (cytosol)
   Genes: WP_020333671.1

118. Sucrose hydrolyzing enzyme, EC 3.2.1.48
   H2O + Sucrose => D-Fructose + D-Glucose  (cytosol)
   Genes: WP_020333034.1

119. Taurine dioxygenase, EC 1.14.11.17
   2-Oxoglutarate + O2 + Taurine => Aminoacetaldehyde + CO2 + H+ + Sulfite + Succinate  (cytosol)

120. Trehalose-6-phosphate hydrolase, EC 3.2.1.93
   H2O + Alpha,alpha'-Trehalose 6-phosphate => D-Glucose 6-phosphate + D-Glucose  (cytosol)
   Genes: WP_020333716.1

121. UDP-N-acetyl-D-galactosamine pyrophosphohydrolase (periplasm), EC 3.6.1.45
   H2O + UDP-N-acetyl-D-galactosamine => N-Acetyl-D-galactosamine 1-phosphate + 2 H+ + UMP  (periplasm)
   Genes: WP_168165656.1

122. UDP-N-acetyl-D-glucosamine pyrophosphohydrolase (periplasm), EC 3.6.1.45
   H2O + UDP-N-acetyl-D-glucosamine => N-Acetyl-D-glucosamine 1-phosphate + 2 H+ + UMP  (periplasm)
   Genes: WP_168165656.1

123. UDPgalactose pyrophosphohydrolase, EC 3.6.1.45
   H2O + UDPgalactose => Alpha-D-Galactose 1-phosphate + 2 H+ + UMP  (periplasm)
   Genes: WP_168165656.1

124. UDPglucose pyrophosphohydrolase, EC 3.6.1.9
   H2O + UDPglucose => D-Glucose 1-phosphate + 2 H+ + UMP  (periplasm)
   Genes: WP_168165656.1

125. UDP-D-glucuronate pyrophosphohydrolase (periplasm)
   H2O + UDP-D-glucuronate => D-Glucuronate 1-phosphate + 2 H+ + UMP  (periplasm)
   Genes: WP_168165656.1

126. Xylose isomerase, EC 5.3.1.5
   D-Xylose <=> D-Xylulose  (cytosol)

127. Xylulokinase, EC 2.7.1.17
   ATP + D-Xylulose => ADP + H+ + D-Xylulose 5-phosphate  (cytosol)
   Genes: WP_020334999.1 or WP_020335203.1

128. Gamma-glutamyl-gamma aminobutyric acid dehydrogenase, EC 1.2.1.-
   Gamma-glutamyl-gamma-butyraldehyde + H2O + NADP+ <=> Gamma-glutamyl-gamma aminobutyric acid + 2 H+ + NADPH  (cytosol)
   Genes: WP_020336397.1

129. Gamma-glutamyl-gamma-aminobutyric acid hydrolase, EC 3.5.1.94
   Gamma-glutamyl-gamma aminobutyric acid + H2O => 4-Aminobutanoate + L-Glutamate  (cytosol)
   Genes: WP_014232025.1

130. Gamma glutamyl putrescine synthase, EC 6.3.1.11
   ATP + L-Glutamate + Putrescine => ADP + Gamma-glutamyl-putrescine + H+ + Phosphate  (cytosol)
   Genes: WP_020336398.1

131. Gamma glutamyl putrescine oxidase
   Gamma-glutamyl-putrescine + H2O + O2 => Gamma-glutamyl-gamma-butyraldehyde + Hydrogen peroxide + Ammonium  (cytosol)
   Genes: WP_020336396.1

Genes: WP_020333211.1, WP_014233075.1, WP_020333581.1, WP_020334099.1, WP_020334101.1, WP_020334788.1, WP_020336224.1, WP_020335933.1, WP_014231134.1, WP_020335086.1, WP_020335343.1, WP_020336027.1, WP_020336063.1, WP_014231945.1, WP_020333868.1, WP_020333882.1, WP_020335441.1, WP_020336003.1, WP_020336397.1, WP_020334555.1, WP_020333208.1, WP_020333474.1, WP_014232976.1, WP_020336030.1, WP_020335001.1, WP_020334482.1, WP_020332953.1, WP_020333262.1, WP_020333442.1, WP_020333757.1, WP_020334471.1, WP_020335418.1, WP_020335858.1, WP_020336140.1, WP_020336274.1, WP_020335091.1, WP_014230439.1, WP_020334274.1, WP_020334579.1, WP_005382043.1, WP_020333346.1, WP_020333212.1, WP_020335782.1, WP_020333181.1, WP_014232867.1, WP_014232353.1, WP_020335081.1, WP_020335125.1, WP_020336029.1, WP_014233919.1, WP_020335087.1, WP_020336028.1, WP_020333034.1, WP_014234294.1, WP_014230926.1, WP_020336194.1, WP_014233442.1, WP_020335214.1, WP_020335003.1, WP_024373004.1, WP_020332962.1, WP_020335659.1, WP_020335963.1, WP_014232025.1, WP_020336396.1, WP_020336398.1, WP_020333024.1, WP_014232826.1, WP_014230460.1, WP_020333829.1, WP_020334276.1, WP_020333035.1, WP_020333213.1, WP_020333217.1, WP_020333746.1, WP_020334492.1, WP_020334702.1, WP_014232554.1, WP_014232080.1, WP_020335258.1, WP_020333670.1, WP_014230741.1, WP_014231937.1, WP_020336340.1, WP_020333930.1, WP_020336339.1, WP_020333475.1, WP_020333484.1, WP_014230835.1, WP_014231297.1, WP_020332855.1, WP_014231727.1, WP_020334266.1, WP_020334275.1, WP_061778630.1, WP_020334268.1, WP_020334269.1, WP_020334270.1, WP_020334272.1, WP_020334267.1, WP_020333764.1, WP_020334282.1, WP_014233238.1, WP_020335201.1, WP_020336179.1, WP_020336242.1, WP_020333923.1, WP_020334023.1, WP_020334174.1, WP_020335303.1, WP_020336024.1, WP_020334468.1, WP_020333180.1, WP_020333182.1, WP_020333183.1, WP_020333184.1, WP_014232520.1, WP_020335188.1, WP_020334736.1, WP_020334999.1, WP_167351929.1, WP_020333671.1, WP_020333668.1, WP_020333716.1, WP_014233917.1, WP_168165656.1, WP_020334887.1, WP_020335553.1, WP_020335756.1, WP_020335786.1, WP_024372884.1, WP_020335215.1, WP_020335203.1

Subsystem: Alternate Carbon Metabolism